# Carbon fixation in photosynthetic organisms - Propionimicrobium sp. PCR01-08-3
KEGG pathway prop00710
Organism: Propionimicrobium sp. PCR01-08-3 (Prokaryotes > Bacteria > Actinomycetota > Propionimicrobium)
The steps and any description are KEGG's general ones. This genome's genes are matched to them by orthology.
Class: Metabolism > Energy metabolism

Reductive pentose phosphate cycle (Calvin cycle) (module M00165, partly present):
1. CO2 + D-Ribulose 1,5-bisphosphate => 3-Phospho-D-glycerate. Reaction R00024. No gene is listed for this step.
2. 3-Phospho-D-glycerate => 3-Phospho-D-glyceroyl phosphate. ATP + 3-Phospho-D-glycerate <=> ADP + 3-Phospho-D-glyceroyl phosphate (R01512, EC 2.7.2.3). Catalysed by phosphoglycerate kinase: QQ658_08750.
3. 3-Phospho-D-glyceroyl phosphate => D-Glyceraldehyde 3-phosphate. D-Glyceraldehyde 3-phosphate + Orthophosphate + NAD+ <=> 3-Phospho-D-glyceroyl phosphate + NADH + H+ (R01061, EC 1.2.1.12). Catalysed by glyceraldehyde 3-phosphate dehydrogenase (phosphorylating): gap (QQ658_08755), gap (QQ658_13860).
4. D-Glyceraldehyde 3-phosphate <=> Glycerone phosphate (R01015, EC 5.3.1.1). Catalysed by triosephosphate isomerase (TIM): tpiA (QQ658_08745), QQ658_12325.
5. D-Glyceraldehyde 3-phosphate + Glycerone phosphate => D-Fructose 1,6-bisphosphate. D-Fructose 1,6-bisphosphate <=> Glycerone phosphate + D-Glyceraldehyde 3-phosphate (R01068, EC 4.1.2.13). Catalysed by fructose-bisphosphate aldolase, class I: QQ658_13530; fructose-bisphosphate aldolase, class II: QQ658_02440, fbaA (QQ658_12540).
6. D-Fructose 1,6-bisphosphate => D-Fructose 6-phosphate. Reaction R00762. No gene is listed for this step.
7. D-Fructose 6-phosphate + D-Glyceraldehyde 3-phosphate <=> D-Erythrose 4-phosphate + D-Xylulose 5-phosphate (R01067, EC 2.2.1.1). Catalysed by transketolase: tkt (QQ658_03785), QQ658_05290, QQ658_05295, tkt (QQ658_09825).
8. D-Erythrose 4-phosphate + Glycerone phosphate => Sedoheptulose 1,7-bisphosphate. Sedoheptulose 1,7-bisphosphate <=> Glycerone phosphate + D-Erythrose 4-phosphate (R01829, EC 4.1.2.13). Catalysed by fructose-bisphosphate aldolase, class I: QQ658_13530; fructose-bisphosphate aldolase, class II: QQ658_02440, fbaA.
9. From the product of step 7: D-Erythrose 4-phosphate + D-Fructose 6-phosphate => Sedoheptulose 7-phosphate + D-Glyceraldehyde 3-phosphate. Reaction R08575. No gene is listed for this step.
10. From the product of step 8: Sedoheptulose 1,7-bisphosphate => Sedoheptulose 7-phosphate. Reaction R01845. No gene is listed for this step.
11. Sedoheptulose 7-phosphate + D-Glyceraldehyde 3-phosphate <=> D-Ribose 5-phosphate + D-Xylulose 5-phosphate (R01641, EC 2.2.1.1). Catalysed by transketolase: tkt, QQ658_05290, QQ658_05295.
12. D-Ribose 5-phosphate <=> D-Ribulose 5-phosphate (R01056, EC 5.3.1.6). Catalysed by ribose 5-phosphate isomerase B: QQ658_03735, QQ658_05300, QQ658_10270, rpiB (QQ658_10395).
13. From the product of step 11: D-Xylulose 5-phosphate => D-Ribulose 5-phosphate. D-Ribulose 5-phosphate <=> D-Xylulose 5-phosphate (R01529, EC 5.1.3.1). Catalysed by ribulose-phosphate 3-epimerase: rpe (QQ658_06085).
14. D-Ribulose 5-phosphate => D-Ribulose 1,5-bisphosphate. Reaction R01523. No gene is listed for this step.

Further reactions:
Oxaloacetate => (S)-Malate. (S)-Malate + NAD+ <=> Oxaloacetate + NADH + H+ (R00342, EC 1.1.1.37). Catalysed by malate dehydrogenase: QQ658_02645.
Pyruvate => Phosphoenolpyruvate. ATP + Pyruvate + Orthophosphate <=> AMP + Phosphoenolpyruvate + Diphosphate (R00206, EC 2.7.9.1). Catalysed by pyruvate, orthophosphate dikinase: ppdK (QQ658_00225).
